# Viral life cycle - HIV-1 - Olleya aquimaris
KEGG pathway oaq03250
Organism: Olleya aquimaris (Prokaryotes > Bacteria > Bacteroidota > Olleya)
Genes are placed on KEGG's reference pathway by orthology. The organism may not use every step.
Class: Genetic Information Processing > Information processing in viruses

Genes:
- DZC78_14920: peptidylprolyl isomerase [K03767; EC 5.2.1.8]
